AGORA2 Lactobacillus buchneri CD034: Sphingolipid metabolism
Organism: Lactobacillus buchneri CD034
7 reactions and 5 genes.
Reactions are grouped by the subsystem they have in other AGORA2 strains.

reaction | equation | compartment | EC | gene rule | PMID
AGAGGCERH: N-Acetyl-D-galactosaminyl-(N-acetylneuraminyl)-D-galactosyl-D-glucosylceramide Hydrolase | N-Acetyl-D-galactosaminyl-1,4-beta-N-acetylneuraminyl-2,3-alpha-D- galactosyl-1,4-beta-D-glucosylceramide + H2O <-> N-acetylneuraminate + GA2 | cytoplasm | - | LBUCD034_RS09795 | -
DGALGCH: (N-Acetylneuraminyl)-D-galactosyl-D-glucosylceramide hydrolase | beta-D-Galactosyl-1,4-beta-D-glucosylceramide + N-acetylneuraminate <-> alpha-N-acetylneuraminosyl-(2->3)-beta-D-galactosyl-(1->4)-beta-D-glucosylceramide(1-) + H2O | cytoplasm | - | LBUCD034_RS09795 | -
BGBGCGH: beta-D-Galactosyl-1,4-beta-D-glucosylceramide galactohydrolase | beta-D-Galactosyl-1,4-beta-D-glucosylceramide + H2O <-> D-Galactose + D-glucosyl-N-acylsphingosine | cytoplasm | - | WP_014939568.1 or WP_014939569.1 | -
BGSLGCGH: beta-D-Galactosyl-1,4-beta-D-glucosylceramide galactohydrolase | beta-D-Galactosyl-1,4-beta-D-glucosylceramide + H2O <-> beta D-Galactose + D-glucosyl-N-acylsphingosine | cytoplasm | - | WP_014939569.1 or WP_014939568.1 | -
HMR_0795: Sphingomyelin Phosphodiesterase | H2O + sphingomyelin betaine -> choline phosphate(1-) + N-acylsphingosine + H+ | cytoplasm | 3.1.4.12 | LBUCD034_RS02460 | -
ASAEPT: CMP-2-aminoethylphosphonate: N-Acylsphingosine 2-aminoethylphosphonate transferase | CMP-2-aminoethylphosphonate + N-acylsphingosine <-> CMP + Ceramide ciliatine + 2 H+ | cytoplasm | - | WP_044502744.1 | -
NEU21: Sialidase, Cytosol (Neu2) | N-acetylneuraminosyl-D-galactosyl-N-acetyl-D-galactosaminyl-(N-acetylneuraminosyl)-D-galactosyl-D-glucosylceramide dianion + H2O -> N-acetylneuraminate + ganglioside GM1 | cytoplasm | - | LBUCD034_RS09795 | -